L-arginine degradation via ADI pathway in Rhodovulum strictum

Class: Amino-acid degradation. Proteins placed by automatic annotation (unreviewed entries).

Sub-pathway: carbamoyl phosphate from L-arginine
Step 1 of 2: arginine deiminase (EC 3.5.3.6). Genes: arcA (GH815_17470, A0A844B8Q2)
  L-arginine + H2O = L-citrulline + NH4(+) [RHEA:19597]
